# Cell cycle organisation > DNA replication > maturation > ribonuclease H2 complex > subunit A

Organism: Digitaria exilis
Source: MapMan bin assignment (PLAZA 5.0)

Genes assigned to this bin (4):
- Dexi2A01G0017490
- Dexi2B01G0016500
- Dexi3A01G0003390
- Dexi3B01G0003420

Identifier: 13.2.4.1.1
Parent bin: Cell cycle organisation > DNA replication > maturation > ribonuclease H2 complex
